# Glutathione metabolism - Reichenbachiella agarivorans
KEGG pathway rek00480
Organism: Reichenbachiella agarivorans (Prokaryotes > Bacteria > Bacteroidota > Reichenbachiella)
Projected from a reference pathway through KEGG orthologs, so not all of it need apply to this organism.
Class: Metabolism > Metabolism of other amino acids

Reactions:
  5-Oxoproline => L-Glutamate. ATP + 5-Oxoproline + 2 H2O <=> ADP + Orthophosphate + L-Glutamate (R00251, EC 3.5.2.9). Catalysed by 5-oxoprolinase (ATP-hydrolysing) subunit A: N6H18_17985; 5-oxoprolinase (ATP-hydrolysing) subunit B: pxpB (N6H18_17980).
  Glutathione => Glutathione disulfide. Hydrogen peroxide + 2 Glutathione <=> Glutathione disulfide + 2 H2O (R00274, EC 1.11.1.9). Catalysed by glutathione peroxidase: N6H18_01205, N6H18_17670.
  Glutathione => Cys-Gly + L-Glutamate. Glutathione + H2O <=> Cys-Gly + L-Glutamate (R00494, EC 3.4.19.13). Catalysed by gamma-glutamyltranspeptidase / glutathione hydrolase: ggt (N6H18_09565).
  Glutathione + L-Amino acid => (5-L-Glutamyl)-L-amino acid + Cys-Gly. Glutathione + L-Amino acid <=> Cys-Gly + (5-L-Glutamyl)-L-amino acid (R01262, EC 2.3.2.2). Catalysed by gamma-glutamyltranspeptidase / glutathione hydrolase: ggt.
  R-S-Glutathione => R-S-Cysteinylglycine + L-Glutamate. R-S-Glutathione + H2O <=> R-S-Cysteinylglycine + L-Glutamate (R03916, EC 2.3.2.2). Catalysed by gamma-glutamyltranspeptidase / glutathione hydrolase: ggt.
  NADP+ => NADPH. Isocitrate + NADP+ <=> 2-Oxoglutarate + CO2 + NADPH + H+ (R00267, EC 1.1.1.42). Catalysed by isocitrate dehydrogenase: N6H18_02630.
  NADP+ => NADPH. 6-Phospho-D-gluconate + NADP+ <=> D-Ribulose 5-phosphate + CO2 + NADPH + H+ (R01528, EC 1.1.1.44). Catalysed by 6-phosphogluconate dehydrogenase: gndA (N6H18_14560).
  NADP+ => NADPH. beta-D-Glucose 6-phosphate + NADP+ <=> D-Glucono-1,5-lactone 6-phosphate + NADPH + H+ (R02736, EC 1.1.1.363, 1.1.1.49). Catalysed by glucose-6-phosphate 1-dehydrogenase: zwf (N6H18_14565).
